One subsystem of EMBL GEMs Acinetobacter qingfengensis ANC 4671, a genome-scale metabolic model of Acinetobacter qingfengensis ANC 4671: 39 reactions and 24 genes.
The model file names no subsystems; reactions are grouped by the subsystem or pathway that their identifiers have in BiGG, VMH, KEGG or MetaCyc, so a group may be only a fragment of its pathway.

- H+ [cytosol] + 2 Chloride [periplasm] => 2 Chloride [cytosol] + H+ [periplasm]. Chloride transport out via proton antiport (2:1) (periplasm), no gene assigned.
- 4 Cu+ + 4 H+ + O2 => 4 Cu2+ + 2 H2O in the periplasm. Cuprous Oxidase (Cu+1) (EC 1.16.3), encoded by WP_070070021.1.
- Cu2+ [periplasm] => Cu2+ [cytosol]. Copper transport in via permease (no H+), encoded by WP_070071133.1.
- Hydrogen cyanide + Thiosulfate => H+ + Sulfite + Thiocyanate in the periplasm. Cyanide sulfurtransferase (periplasmic) (EC 2.8.1.1), encoded by WP_070068428.1.
- Reduced FMN + Isethionic acid + O2 => FMN + Glycolaldehyde + H+ + H2O + Sulfite in the cytosol. FMNH2-dependent monooxygenase (EC 1.14.14.5), encoded by WP_070069820.1.
- Reduced FMN + Methanesulfonate + O2 => Formaldehyde + FMN + H+ + H2O + Sulfite in the cytosol. FMNH2-dependent monooxygenase (methanesulfonate) (EC 1.14.14.5), encoded by WP_070069820.1.
- Ethanesulfonate + Reduced FMN + O2 => Acetaldehyde + FMN + H+ + H2O + Sulfite in the cytosol. FMNH2-dependent monooxygenase (ethanesulfonate), encoded by WP_070069820.1.
- Butanesulfonate + Reduced FMN + O2 => Butanal + FMN + H+ + H2O + Sulfite in the cytosol. FMNH2-dependent monooxygenase (butanesulfonate) (EC 1.14.14.5), encoded by WP_070069820.1.
- Reduced FMN + O2 + Sulfoacetate => FMN + Glyoxylate + H+ + H2O + Sulfite in the cytosol. FMNH2-dependent monooxygenase (sulfoacetate), encoded by WP_070069820.1.
- ATP [cytosol] + H2O [cytosol] + Fe2+ [periplasm] => ADP [cytosol] + Fe2+ [cytosol] + H+ [cytosol] + Phosphate [cytosol]. Iron (II) transport via ABC system (periplasm), encoded by WP_070068413.1.
- Fe2+ [periplasm] => Fe2+ [cytosol]. Iron (+2) transport in via permease (no H+), encoded by WP_070071133.1.
- Enterochelin [periplasm] + H+ [periplasm] => H+ [cytosol] + Enterochelin [extracellular space]. Enterochelin transport (secretion periplasm), encoded by WP_070070211.1.
- 4 Fe2+ + 4 H+ + O2 => 4 Fe3+ + 2 H2O in the periplasm. Ferroxidase (EC 1.16.3.1), encoded by WP_070070021.1.
- Magnesium [periplasm] => Magnesium [cytosol]. Magnesium (+2) transport in via diffusion, encoded by WP_070070462.1.
- ATP [cytosol] + H2O [cytosol] + Molybdate [periplasm] => ADP [cytosol] + H+ [cytosol] + Molybdate [cytosol] + Phosphate [cytosol]. Molybdate transport via ABC system (periplasm) (EC 3.6.3.29), encoded by WP_070068677.1 and WP_070068678.1 and WP_070068679.1 and WP_070069526.1.
- Sodium [cytosol] + H+ [periplasm] => H+ [cytosol] + Sodium [periplasm]. Sodium transport out via proton antiport (cytoplasm to periplasm), encoded by WP_070068882.1 or WP_070070213.1.
- Ammonium [periplasm] <=> Ammonium [cytosol]. Ammonia reversible transport (periplasm), encoded by WP_070069327.1 (can also be spontaneous).
- Nitric oxide [periplasm] <=> Nitric oxide [cytosol]. NO transport (diffusion), spontaneous (no gene).
- O2 [periplasm] <=> O2 [cytosol]. O2 transport via diffusion (periplasm), spontaneous (no gene).
- H+ [periplasm] + Phosphate [periplasm] <=> H+ [cytosol] + Phosphate [cytosol]. Phosphate reversible transport via symport (periplasm), encoded by WP_070068962.1.
- ATP [cytosol] + H2O [cytosol] + Salmochelin-S4-Fe-III [periplasm] => ADP [cytosol] + H+ [cytosol] + Phosphate [cytosol] + Salmochelin-S4-Fe-III [cytosol]. Salmochelin S4 Fe III transport via ABC system periplasm, no gene assigned.
- FADH2 + 2 Salmochelin-S4-Fe-III => FAD + 2 Fe2+ + 2 H+ + 2 Salmochelin-S4 in the cytosol. Salmochelin S4 Fe III reduction Fe III unloading, no gene assigned.
- H+ [periplasm] + Salmochelin-S4 [periplasm] => H+ [cytosol] + Salmochelin-S4 [extracellular space]. Salmochelin S4 transport secretion periplasm, no gene assigned.
- ATP [cytosol] + H2O [cytosol] + Sulfate [periplasm] => ADP [cytosol] + H+ [cytosol] + Phosphate [cytosol] + Sulfate [cytosol]. Sulfate transport via ABC system (periplasm) (EC 3.6.3.25), encoded by (WP_070068675.1 and WP_070068677.1 and WP_070068678.1 and WP_070068679.1) or (WP_070068677.1 and WP_070068678.1 and WP_070068679.1 and WP_070069526.1).
- ATP [cytosol] + H2O [cytosol] + Thiosulfate [periplasm] => ADP [cytosol] + H+ [cytosol] + Phosphate [cytosol] + Thiosulfate [cytosol]. Thiosulfate transport via ABC system (periplasm) (EC 3.6.3.25), encoded by (WP_070068675.1 and WP_070068677.1 and WP_070068678.1 and WP_070068679.1) or (WP_070068677.1 and WP_070068678.1 and WP_070068679.1 and WP_070069526.1).
- Cadmium [cytosol] + H+ [periplasm] => H+ [cytosol] + Cadmium [periplasm]. Cadmium (Cd+2) transport out via proton antiport (periplasm), encoded by WP_070068623.1.
- Cadmium [periplasm] => Cadmium [cytosol]. Cadmium (+2) transport in via permease (no H+), encoded by WP_070071133.1.
- Co2+ [cytosol] + H+ [periplasm] => H+ [cytosol] + Co2+ [periplasm]. Cobalt (Co+2) transport out via proton antiport (periplasm), encoded by WP_070068623.1.
- Co2+ [periplasm] => Co2+ [cytosol]. Cobalt transport in via permease (no H+), encoded by WP_070070462.1 or WP_070071133.1.
- H+ [periplasm] + Potassium [periplasm] => H+ [cytosol] + Potassium [cytosol]. Potassium transport in via proton symport (periplasm), encoded by WP_070070512.1.
- Potassium [cytosol] + H+ [periplasm] => H+ [cytosol] + Potassium [periplasm]. Potassium transport out via proton antiport (periplasm), encoded by WP_070068501.1 or WP_070069760.1 or WP_070070213.1.
- Mn2+ [cytosol] + H+ [periplasm] => H+ [cytosol] + Mn2+ [periplasm]. Manganese (Mn+2) transport out via proton antiport (periplasm), encoded by WP_070068623.1.
- Mn2+ [periplasm] => Mn2+ [cytosol]. Manganese transport in via permease (no H+), encoded by WP_070071133.1.
- Nickel [cytosol] + H+ [periplasm] => H+ [cytosol] + Nickel [periplasm]. Nickle (Ni+2) transport out via proton antiport (periplasm), encoded by WP_070068623.1.
- Nickel [periplasm] => Nickel [cytosol]. Nickel (+2) transport in via permease (no H+), encoded by WP_070070462.1.
- ATP [cytosol] + H2O [cytosol] + Zinc [cytosol] => ADP [cytosol] + H+ [cytosol] + Phosphate [cytosol] + Zinc [periplasm]. Zinc (Zn+2) ABC transporter, efflux (periplasm) (EC 3.6.3.5), encoded by WP_081409189.1.
- Zinc [periplasm] => Zinc [cytosol]. Zinc transport in via permease (no H+), encoded by WP_070071133.1.
- Zinc [cytosol] + H+ [periplasm] => H+ [cytosol] + Zinc [periplasm]. Zinc (Zn+2) transport out via proton antiport (periplasm), encoded by WP_070068623.1.
- ATP [cytosol] + H2O [cytosol] + Zinc [periplasm] => ADP [cytosol] + H+ [cytosol] + Phosphate [cytosol] + Zinc [cytosol]. Zinc (Zn+2) transport via ABC system (periplasm) (EC 3.6.3.5), encoded by WP_070069355.1 and WP_070069357.1 and WP_070069358.1.

Genes: WP_070068623.1, WP_070071133.1, WP_070070462.1, WP_070070021.1, WP_070068428.1, WP_070069820.1, WP_070068413.1, WP_070070211.1, WP_070070512.1, WP_070068501.1, WP_070069760.1, WP_070070213.1, WP_070068677.1, WP_070068678.1, WP_070068679.1, WP_070069526.1, WP_070068882.1, WP_070069327.1, WP_070068962.1, WP_070068675.1, WP_081409189.1, WP_070069355.1, WP_070069357.1, WP_070069358.1

Subsystem: Inorganic Ion Transport and Metabolism